Organism: Alcaligenes pakistanensis. Proteins placed by automatic annotation (unreviewed entries).

Sub-pathway: 5-aminolevulinate from L-glutamyl-tRNA(Glu)
Step 1 of 2: glutamyl-tRNA reductase (EC 1.2.1.70). Genes: hemA (GCM10010096_22300, A0A8H9IJY4)
  (S)-4-amino-5-oxopentanoate + tRNA(Glu) + NADP(+) = L-glutamyl-tRNA(Glu) + NADPH + H(+) [RHEA:12344]
Step 2 of 2: glutamate-1-semialdehyde 2,1-aminomutase (EC 5.4.3.8). Genes: hemL (GCM10010096_20380, A0A8H9IKJ9)
  (S)-4-amino-5-oxopentanoate = 5-aminolevulinate [RHEA:14265]

Sub-pathway: coproporphyrinogen-III from 5-aminolevulinate
Step 1 of 4: porphobilinogen synthase (EC 4.2.1.24). Genes: hemB (GCM10010096_25190, A0A8H9M115)
  2 5-aminolevulinate = porphobilinogen + 2 H2O + H(+) [RHEA:24064]
Step 2 of 4: hydroxymethylbilane synthase (EC 2.5.1.61). Genes: hemC (GCM10010096_03080, A0A8H9IET5)
  4 porphobilinogen + H2O = hydroxymethylbilane + 4 NH4(+) [RHEA:13185]
Step 3 of 4: uroporphyrinogen-III synthase (EC 4.2.1.75). Genes: GCM10010096_03070 (A0A8H9IF05)
  hydroxymethylbilane = uroporphyrinogen III + H2O [RHEA:18965]
Step 4 of 4: uroporphyrinogen decarboxylase (EC 4.1.1.37). Genes: hemE (GCM10010096_10830, A0A8H9M3X4)
  uroporphyrinogen III + 4 H(+) = coproporphyrinogen III + 4 CO2 [RHEA:19865]

Sub-pathway: protoporphyrinogen-IX from coproporphyrinogen-III (AdoMet route)
Step 1 of 1: coproporphyrinogen dehydrogenase (EC 1.3.98.3). Genes: GCM10010096_03370 (A0A8H9IF27)
  coproporphyrinogen III + 2 S-adenosyl-L-methionine = protoporphyrinogen IX + 2 5'-deoxyadenosine + 2 L-methionine + 2 CO2 [RHEA:15425]

Sub-pathway: protoporphyrinogen-IX from coproporphyrinogen-III (O2 route)
Step 1 of 1: coproporphyrinogen oxidase (EC 1.3.3.3). Genes: hemF (GCM10010096_06310, A0A8H9M455)
  coproporphyrinogen III + O2 + 2 H(+) = protoporphyrinogen IX + 2 CO2 + 2 H2O [RHEA:18257]

Sub-pathway: protoporphyrin-IX from protoporphyrinogen-IX
Step 1 of 1. Genes: GCM10010096_06670 (A0A8H9IFN0)
  protoporphyrinogen IX + 3 A = protoporphyrin IX + 3 AH2 [RHEA:62000]

Pathway: protoporphyrin-IX biosynthesis (porphyrin-containing compound metabolism) in Alcaligenes pakistanensis.
